# Folate biosynthesis - Aerococcus sanguinicola
KEGG pathway asan00790
Organism: Aerococcus sanguinicola (Prokaryotes > Bacteria > Bacilli > Aerococcus)
Genes are placed on KEGG's reference pathway by orthology. The organism may not use every step.
Class: Metabolism > Metabolism of cofactors and vitamins

Tetrahydrofolate biosynthesis, GTP => THF (module M00126, partly present)
1. GTP => Formamidopyrimidine nucleoside triphosphate. GTP + H2O <=> Formamidopyrimidine nucleoside triphosphate (R00428, EC 3.5.4.16). Catalysed by GTP cyclohydrolase IA: AWM72_06845.
2. Formamidopyrimidine nucleoside triphosphate => 2,5-Diaminopyrimidine nucleoside triphosphate. Formamidopyrimidine nucleoside triphosphate + H2O <=> 2,5-Diaminopyrimidine nucleoside triphosphate + Formate (R05046, EC 3.5.4.16). Catalysed by GTP cyclohydrolase IA: AWM72_06845.
3. 2,5-Diaminopyrimidine nucleoside triphosphate <=> 2,5-Diamino-6-(5'-triphosphoryl-3',4'-trihydroxy-2'-oxopentyl)-amino-4-oxopyrimidine (R05048, EC 3.5.4.16). Catalysed by GTP cyclohydrolase IA: AWM72_06845.
4. 2,5-Diamino-6-(5'-triphosphoryl-3',4'-trihydroxy-2'-oxopentyl)-amino-4-oxopyrimidine => 7,8-Dihydroneopterin 3'-triphosphate. 7,8-Dihydroneopterin 3'-triphosphate + H2O <=> 2,5-Diamino-6-(5'-triphosphoryl-3',4'-trihydroxy-2'-oxopentyl)-amino-4-oxopyrimidine (R04639, EC 3.5.4.16). Catalysed by GTP cyclohydrolase IA: AWM72_06845.
5. 7,8-Dihydroneopterin 3'-triphosphate => Dihydroneopterin phosphate. Reaction R04638. No gene is listed for this step.
6. Dihydroneopterin phosphate => 7,8-Dihydroneopterin. Reaction R04621. No gene is listed for this step.
7. 7,8-Dihydroneopterin => 6-(Hydroxymethyl)-7,8-dihydropterin. 7,8-Dihydroneopterin <=> Glycolaldehyde + 6-(Hydroxymethyl)-7,8-dihydropterin (R03504, EC 4.1.2.25). Catalysed by 7,8-dihydroneopterin aldolase/epimerase/oxygenase: AWM72_06850.
8. 6-(Hydroxymethyl)-7,8-dihydropterin => 6-Hydroxymethyl-7,8-dihydropterin diphosphate. ATP + 6-(Hydroxymethyl)-7,8-dihydropterin <=> AMP + 6-Hydroxymethyl-7,8-dihydropterin diphosphate (R03503, EC 2.7.6.3). Catalysed by 2-amino-4-hydroxy-6-hydroxymethyldihydropteridine diphosphokinase: AWM72_06855.
9. From the product of step 7: 6-(Hydroxymethyl)-7,8-dihydropterin => Dihydropteroate. 6-(Hydroxymethyl)-7,8-dihydropterin + 4-Aminobenzoate <=> Dihydropteroate + H2O (R03066, EC 2.5.1.15). Catalysed by dihydropteroate synthase: AWM72_06450.
10. From the product of step 8: 6-Hydroxymethyl-7,8-dihydropterin diphosphate => Dihydropteroate. 6-Hydroxymethyl-7,8-dihydropterin diphosphate + 4-Aminobenzoate <=> Diphosphate + Dihydropteroate (R03067, EC 2.5.1.15). Catalysed by dihydropteroate synthase: AWM72_06450.
11. Dihydropteroate => Dihydrofolate. ATP + Dihydropteroate + L-Glutamate <=> ADP + Orthophosphate + Dihydrofolate (R02237, EC 6.3.2.12, 6.3.2.17). Catalysed by dihydrofolate synthase / folylpolyglutamate synthase: AWM72_06840.
12. Dihydrofolate <=> Tetrahydrofolate. Tetrahydrofolate + NAD+ <=> Dihydrofolate + NADH + H+ (R00936, EC 1.5.1.3). Catalysed by dihydrofolate reductase: AWM72_08555. Alternatively: Tetrahydrofolate + NADP+ <=> Dihydrofolate + NADPH + H+ (R00939, EC 1.5.1.3). Catalysed by dihydrofolate reductase: AWM72_08555.

Further reactions
  GTP => 2,5-Diamino-6-(5-phospho-D-ribosylamino)pyrimidin-4(3H)-one. GTP + 4 H2O <=> Formate + 2,5-Diamino-6-(5-phospho-D-ribosylamino)pyrimidin-4(3H)-one + 2 Orthophosphate (R00425, EC 3.5.4.25). Catalysed by 3,4-dihydroxy 2-butanone 4-phosphate synthase / GTP cyclohydrolase II: AWM72_07140.
  7,8-Dihydroneopterin => 7,8-Dihydroxanthopterin. 7,8-Dihydroneopterin + Oxygen <=> 7,8-Dihydroxanthopterin + Formate + Glycolaldehyde (R11037, EC 1.13.11.81). Catalysed by 7,8-dihydroneopterin aldolase/epimerase/oxygenase: AWM72_06850.
  7,8-Dihydroneopterin <=> 7,8-Dihydromonapterin (R11073, EC 5.1.99.8). Catalysed by 7,8-dihydroneopterin aldolase/epimerase/oxygenase: AWM72_06850.
  Dihydrofolate <=> Folate. Dihydrofolate + NAD+ <=> Folate + NADH + H+ (R02235, EC 1.5.1.3). Catalysed by dihydrofolate reductase: AWM72_08555.
  Folate => Tetrahydrofolate. Tetrahydrofolate + 2 NAD+ <=> Folate + 2 NADH + 2 H+ (R00937, EC 1.5.1.3). Catalysed by dihydrofolate reductase: AWM72_08555.
  Tetrahydrofolate <=> THF-L-glutamate. ATP + Tetrahydrofolate + L-Glutamate <=> ADP + Orthophosphate + THF-L-glutamate (R00942, EC 6.3.2.17). Catalysed by dihydrofolate synthase / folylpolyglutamate synthase: AWM72_06840.
  Folate => Tetrahydrofolate. Tetrahydrofolate + 2 NADP+ <=> Folate + 2 NADPH + 2 H+ (R00940, EC 1.5.1.3). Catalysed by dihydrofolate reductase: AWM72_08555.
  Dihydrofolate <=> Folate. Dihydrofolate + NADP+ <=> Folate + NADPH + H+ (R02236, EC 1.5.1.3). Catalysed by dihydrofolate reductase: AWM72_08555.
  7,8-Dihydrobiopterin => Tetrahydrobiopterin. Tetrahydrobiopterin + NADP+ <=> 7,8-Dihydrobiopterin + NADPH + H+ (R11765, EC 1.5.1.3). Catalysed by dihydrofolate reductase: AWM72_08555.
  Chorismate => 4-Amino-4-deoxychorismate. Chorismate + L-Glutamine <=> 4-Amino-4-deoxychorismate + L-Glutamate (R01716, EC 2.6.1.85). Catalysed by para-aminobenzoate synthetase component II: AWM72_00180; para-aminobenzoate synthetase component I: AWM72_00175.
  THF-polyglutamate <=> THF-polyglutamate. ATP + THF-polyglutamate(n) + L-Glutamate <=> ADP + Orthophosphate + THF-polyglutamate(n+1) (R04241, EC 6.3.2.17). Catalysed by dihydrofolate synthase / folylpolyglutamate synthase: AWM72_06840.
